EMBL GEMs Pedobacter cryoconitis PAMC 27485: Starch and sucrose metabolism
Organism: Pedobacter cryoconitis PAMC 27485
4 reactions and 4 genes.
The model file names no subsystems; reactions are grouped by the subsystem or pathway that their identifiers have in BiGG, VMH, KEGG or MetaCyc, so a group may be only a fragment of its pathway.

- H2O + Cellobiose → 2 D-Glucose in the cytosol. Beta-glucosidase (EC 3.2.1.74), encoded by WP_068399691.1.
- H2O + Maltose → 2 D-Glucose in the cytosol. Alpha glucosidase (EC 3.2.1.20), encoded by WP_068398795.1.
- Maltose + Phosphate → D-Glucose + Beta D Glucose 1 phosphate in the cytosol. Maltose phosphorylase (EC 2.4.1.8), encoded by WP_068403602.1.
- H2O + Trehalose → 2 D-Glucose in the extracellular space. Alpha,alpha-trehalase (EC 3.2.1.28), encoded by WP_068405130.1.

Genes: WP_068399691.1, WP_068398795.1, WP_068403602.1, WP_068405130.1